Isoleucine, leucine, valine biosynthesis in Acidiferrobacter SPIII 3

Genome GCF_003184265.1 (Gammaproteobacteria); 10 of 11 orthologous groups present.

- IlvA, Threonine deaminase (COG1171; EC 4.3.1.19): C4901_RS01690 (WP_110138472.1, 501 aa)
  L-threonine = 2-oxobutanoate + NH4(+)
- IlvB, Acetolactate synthase large subunit (COG0028; EC 2.2.1.6): C4901_RS08810 (WP_110137011.1, 596 aa), C4901_RS12475 (WP_110137610.1, 552 aa), C4901_RS12785 (WP_205736001.1, 571 aa), C4901_RS16920 (WP_110138400.1, 543 aa)
  2 pyruvate + H(+) = (2S)-2-acetolactate + CO2
- IlvH, Acetolactate synthase small subunit (COG0440; EC 2.2.1.6): C4901_RS12780 (WP_110137660.1, 166 aa)
  2 pyruvate + H(+) = (2S)-2-acetolactate + CO2
- IlvC, Ketol-acid reductoisomerase (COG0059; EC 1.1.1.86): C4901_RS12775 (WP_110137659.1, 337 aa)
  (1) (2R)-2,3-dihydroxy-3-methylbutanoate + NADP(+) = (2S)-2-acetolactate + NADPH + H(+). (2) (2R,3R)-2,3-dihydroxy-3-methylpentanoate + NADP(+) = (S)-2-ethyl-2-hydroxy-3-oxobutanoate + NADPH + H(+)
- IlvD, Dihydroxyacid dehydratase (COG0129; EC 4.2.1.9): C4901_RS08245 (WP_110136925.1, 558 aa), C4901_RS15015 (WP_110138022.1, 559 aa)
  (2R)-2,3-dihydroxy-3-methylbutanoate = 3-methyl-2-oxobutanoate + H2O
- LeuA, Isopropylmalate synthase (COG0119; EC 2.3.3.13): C4901_RS12750 (WP_110137656.1, 514 aa), C4901_RS13985 (WP_110137857.1, 574 aa), C4901_RS14910 (WP_110138005.1, 381 aa)
  3-methyl-2-oxobutanoate + acetyl-CoA + H2O = (2S)-2-isopropylmalate + CoA + H(+)
- LeuC, 3-isopropylmalate dehydratase large subunit (COG0065; EC 4.2.1.33): C4901_RS08475 (WP_110136960.1, 467 aa)
  (2R,3S)-3-isopropylmalate = (2S)-2-isopropylmalate
- LeuD, 3-isopropylmalate dehydratase small subunit (COG0066; EC 4.2.1.33): C4901_RS08480 (WP_110136961.1, 217 aa)
  (2R,3S)-3-isopropylmalate = (2S)-2-isopropylmalate
- IlvE, Branched-chain amino acid aminotransferase (COG0115; EC 2.6.1.42): C4901_RS00405 (WP_255410688.1, 316 aa), C4901_RS01410 (WP_110135807.1, 283 aa), C4901_RS08890 (WP_110137024.1, 272 aa)
  L-leucine + 2-oxoglutarate = 4-methyl-2-oxopentanoate + L-glutamate
- AspB, Alanine aminotransferase (COG0436; EC 2.6.1.2): C4901_RS05555 (WP_255410711.1, 406 aa), C4901_RS09500 (WP_110137125.1, 399 aa), C4901_RS09635 (WP_110138603.1, 409 aa)
  L-alanine + 2-oxoglutarate = pyruvate + L-glutamate
Not found in this genome: TyrB (COG1448)
